MapMan bin: Photosynthesis > photophosphorylation > linear electron flow > ferredoxin-NADP reductase (FNR) activity
Species: Manihot esculenta
Database: MapMan bin assignment (MapMan store resource 540)
Identifier: 1.1.5.2
Parent bin: Photosynthesis > photophosphorylation > linear electron flow
Child terms with annotated genes: Photosynthesis > photophosphorylation > linear electron flow > ferredoxin-NADP reductase (FNR) activity > ferredoxin-NADP oxidoreductase (3); Photosynthesis > photophosphorylation > linear electron flow > ferredoxin-NADP reductase (FNR) activity > FNR membrane-tethering (3); Photosynthesis > photophosphorylation > linear electron flow > ferredoxin-NADP reductase (FNR) activity > regulatory protein (LIR1) of FNR activity (1)

Photosynthesis > photophosphorylation > linear electron flow > ferredoxin-NADP reductase (FNR) activity > ferredoxin-NADP oxidoreductase (3):
LOC110606958, LOC110609155, LOC110617705

Photosynthesis > photophosphorylation > linear electron flow > ferredoxin-NADP reductase (FNR) activity > FNR membrane-tethering (3):
LOC110600754, LOC110614566, LOC110614706

Photosynthesis > photophosphorylation > linear electron flow > ferredoxin-NADP reductase (FNR) activity > regulatory protein (LIR1) of FNR activity (1):
LOC110622012
